Organism: Malus domestica

Inferred computationally, by protein orthology, from the curated rice pathway; names of forms and residue numbers follow that pathway's proteins.

Steps:

1. Glycine hydroxymethyltransferase
L-Ser + THF => 5,10-methylene-THF + Gly + H2O
Location: cytosol
Enzyme or catalyst: Homologues of SHMT [mitochondrial matrix], glycine hydroxymethyltransferase activity (EC 2.1.2.1)
Where:
  L-Ser = L-serine zwitterion
  THF = (6S)-5,6,7,8-tetrahydrofolate(2-)
  5,10-methylene-THF = (6R)-5,10-methylenetetrahydrofolic acid
  Gly = glycine zwitterion
  Homologues of SHMT = any of MD08G0143300, LOC103450286, LOC103427588, LOC103431685
Follows, from another pathway: dihydrofolate reductase
Leads on, in another pathway, to: folylpolyglutamate synthetase; Formate--tetrahydrofolate ligase; a 5,10-methylene-tetrahydrofolate+L-glutamate+ATP->a 5,10-methylene-tetrahydrofolate+phosphate+ADP

Genes (4): LOC103427588, LOC103431685, LOC103450286, MD08G0143300

These steps make up the pathway: Glycine biosynthesis I
Plant Reactome R-MDO-1119311; GO: glycine biosynthetic process (GO:0006545)

Part of: Amino acid biosynthesis